Organism: marine gamma proteobacterium HTCC2143. Proteins placed by automatic annotation (unreviewed entries).

Member: tRNA (guanine(46)-N(7))-methyltransferase (EC 2.1.1.33). Genes: trmB (GP2143_16326, A0Y9N5)
  guanosine(46) in tRNA + S-adenosyl-L-methionine = N(7)-methylguanosine(46) in tRNA + S-adenosyl-L-homocysteine [RHEA:42708]

Pathway: N(7)-methylguanine-tRNA biosynthesis (trna modification) in marine gamma proteobacterium HTCC2143.
